Oxidative phosphorylation in Bacillus coahuilensis p1.1.43

Class: Energy metabolism. Proteins placed by automatic annotation (unreviewed entries).

Member: cytochrome-c oxidase (EC 7.1.1.9). Genes: Q75_05460 (A0A147K9Y0)
  4 Fe(II)-[cytochrome c] + O2 + 8 H(+)(in) = 4 Fe(III)-[cytochrome c] + 2 H2O + 4 H(+)(out) [RHEA:11436]
